Chromatin organisation > DNA methylation > RNA-directed DNA methylation (RdDM) pathway > non-canonical RdDM pathway > protein factor (NERD)
Spirodela polyrhiza, MapMan bin assignment (MapMan store resource 545)

Identifier: 12.5.1.15.1
Parent bin: Chromatin organisation > DNA methylation > RNA-directed DNA methylation (RdDM) pathway > non-canonical RdDM pathway

Genes assigned to this bin (1):
- spipo17g0013700
